MapMan bin: Cell wall organisation > lignin > monolignol conjugation and polymerization > p-coumaroyl-CoA:monolignol transferase (PMT)
Species: Ananas comosus
Database: MapMan bin assignment (PLAZA 5.0)
Identifier: 21.6.2.1
Parent bin: Cell wall organisation > lignin > monolignol conjugation and polymerization

Genes assigned to this bin (1):
- LOC109708904 (acyl transferase 4-like)
